Chaetoceros_gracilis_photo (zimmermann-kogadeeva-group/Practical_Metabolic_modelling): Demand
Organism: Chaetoceros neogracilis
1 reaction.
The model file names no subsystems; reactions are grouped by the subsystem or pathway that their identifiers have in BiGG, VMH, KEGG or MetaCyc, so a group may be only a fragment of its pathway.

Boundary reactions, cytosol, leaves the system: Ureidoglycine.